One subsystem of Schizosaccharomyces_pombe (Yeast-Species-GEMs, models), a genome-scale metabolic model of Schizosaccharomyces pombe: 86 reactions and 69 genes.

1. acetyl-CoA synthetase, EC 6.2.1.1
   acetate + ATP + CoA -> acetyl-CoA + AMP + diphosphate  (mitochondrion)
   Genes: ACSA_SCHPO
   KEGG R00235; MetaNetX MNXR95413

2. acetyl-CoA C-acetyltransferase, EC 2.3.1.9
   2 acetyl-CoA <-> acetoacetyl-CoA + CoA  (mitochondrion)
   Genes: THIL_SCHPO
   MetaNetX MNXR95194

3. citrate synthase, EC 2.3.3.1
   acetyl-CoA + H2O + oxaloacetate -> citrate + CoA + H+  (mitochondrion)
   Genes: CISY_SCHPO
   MetaNetX MNXR96920

4. citrate to cis-aconitate(3-), EC 4.2.1.3
   citrate <-> cis-aconitate + H2O  (mitochondrion)
   Genes: ACON2_SCHPO or ACON_SCHPO
   KEGG R01325; MetaNetX MNXR95386

5. cis-aconitate(3-) to isocitrate, EC 4.2.1.3
   cis-aconitate + H2O <-> isocitrate  (mitochondrion)
   Genes: ACON2_SCHPO or ACON_SCHPO
   KEGG R01900; MetaNetX MNXR95387

6. isocitrate dehydrogenase (NAD+), EC 1.1.1.41
   isocitrate + NAD -> 2-oxoglutarate + CO2 + NADH  (mitochondrion)
   Genes: IDH1_SCHPO and IDH2_SCHPO
   KEGG R00709; MetaNetX MNXR100782

7. L-alanine transaminase, EC 2.6.1.2
   2-oxoglutarate + L-alanine <-> L-glutamate + pyruvate  (mitochondrion)
   Genes: ALAT_SCHPO
   KEGG R00258; MetaNetX MNXR95698

8. aspartate transaminase, EC 2.6.1.1
   L-glutamate + oxaloacetate -> 2-oxoglutarate + L-aspartate  (mitochondrion)
   Genes: AATM_SCHPO
   KEGG R00355; MetaNetX MNXR96079

9. L-erythro-4-hydroxyglutamate:2-oxoglutarate aminotransferase, EC 2.6.1.1
   2-oxoglutarate + erythro-4-hydroxy-L-glutamic acid -> 4-hydroxy-2-oxoglutarate + L-glutamate  (mitochondrion)
   Genes: AATM_SCHPO
   MetaNetX MNXR97908

10. oxoglutarate dehydrogenase (lipoamide), EC 1.2.4.2, 1.8.1.4, 2.3.1.61
   2-oxoglutarate + H+ + lipoamide -> CO2 + S(8)-succinyldihydrolipoamide  (mitochondrion)
   Genes: ODO2_SCHPO and DLDH_SCHPO and ODO1_SCHPO
   MetaNetX MNXR95657

11. oxoglutarate dehydrogenase (dihydrolipoamide S-succinyltransferase), EC 1.2.4.2, 1.8.1.4, 2.3.1.61
   CoA + S(8)-succinyldihydrolipoamide -> dihydrolipoamide + succinyl-CoA  (mitochondrion)
   Genes: ODO2_SCHPO and DLDH_SCHPO and ODO1_SCHPO
   MetaNetX MNXR95656

12. glycine-cleavage complex (lipoamide), EC 1.2.4.2, 1.4.4.2, 1.8.1.4, 2.1.2.10, 2.3.1.61
   dihydrolipoamide + NAD -> H+ + lipoamide + NADH  (mitochondrion)
   Genes: (GCSH_SCHPO and GCST_SCHPO and DLDH_SCHPO and GCSP_SCHPO) or (ODO2_SCHPO and DLDH_SCHPO and ODO1_SCHPO)
   KEGG R01698; MetaNetX MNXR100066

13. glycine-cleavage complex (lipoamide), EC 1.4.4.2, 1.8.1.4, 2.1.2.10
   H+ + L-glycine + lipoamide -> CO2 + S(8)-aminomethyldihydrolipoamide  (mitochondrion)
   Genes: GCSH_SCHPO and GCST_SCHPO and DLDH_SCHPO and GCSP_SCHPO
   MetaNetX MNXR100065

14. glycine-cleavage system (lipoamide), EC 1.4.4.2, 1.8.1.4, 2.1.2.10
   S(8)-aminomethyldihydrolipoamide + THF -> 5,10-methylenetetrahydrofolate + ammonium + dihydrolipoamide  (mitochondrion)
   Genes: GCSH_SCHPO and GCST_SCHPO and DLDH_SCHPO and GCSP_SCHPO

15. glycine hydroxymethyltransferase, EC 2.1.2.1
   L-serine + THF <-> 5,10-methylenetetrahydrofolate + H2O + L-glycine  (mitochondrion)
   Genes: GLYD_SCHPO or GLYM_SCHPO
   KEGG R00945; MetaNetX MNXR100142

16. glycine cleavage system, EC 1.4.4.2, 1.8.1.4, 2.1.2.10
   L-glycine + NAD + THF -> 5,10-methylenetetrahydrofolate + ammonium + CO2 + NADH  (mitochondrion)
   Genes: GCSH_SCHPO and GCST_SCHPO and DLDH_SCHPO and GCSP_SCHPO

17. glycine-cleavage complex (lipoylprotein), EC 1.4.4.2, 1.8.1.4, 2.1.2.10
   H+ + L-glycine + lipoylprotein -> CO2 + S(8)-aminomethyldihydrolipoylprotein  (mitochondrion)
   Genes: GCSH_SCHPO and GCST_SCHPO and DLDH_SCHPO and GCSP_SCHPO
   KEGG R03425; MetaNetX MNXR100067

18. glycine-cleavage complex (lipoylprotein), EC 1.4.4.2, 1.8.1.4, 2.1.2.10
   S(8)-aminomethyldihydrolipoylprotein + THF -> 5,10-methylenetetrahydrofolate + ammonium + dihydrolipoylprotein  (mitochondrion)
   Genes: GCSH_SCHPO and GCST_SCHPO and DLDH_SCHPO and GCSP_SCHPO

19. glycine-cleavage complex (lipoylprotein), EC 1.4.4.2, 1.8.1.4, 2.1.2.10
   dihydrolipoylprotein + NAD -> H+ + lipoylprotein + NADH  (mitochondrion)
   Genes: GCSH_SCHPO and GCST_SCHPO and DLDH_SCHPO and GCSP_SCHPO
   KEGG R03815; MetaNetX MNXR100069

20. succinate-CoA ligase (ADP-forming), EC 6.2.1.5
   ADP + phosphate + succinyl-CoA -> ATP + CoA + succinate  (mitochondrion)
   Genes: SUCB_SCHPO and SUCA_SCHPO
   KEGG R00405; MetaNetX MNXR104635

21. succinate dehydrogenase (ubiquinone-6), EC 1.3.5.1
   succinate + ubiquinone-6 <-> fumarate + ubiquinol-6  (mitochondrion)
   Genes: DHSD_SCHPO and SDHA_SCHPO and SDH3_SCHPO and SDHB_SCHPO
   MetaNetX MNXR104627

22. fumarase, EC 4.2.1.2
   fumarate + H2O <-> (S)-malate  (mitochondrion)
   Genes: FUMH_SCHPO
   KEGG R01082; MetaNetX MNXR99705

23. malate dehydrogenase, EC 1.1.1.37
   (S)-malate + NAD <-> H+ + NADH + oxaloacetate  (mitochondrion)
   Genes: MDHM_SCHPO
   KEGG R00342; MetaNetX MNXR101439

24. malic enzyme (NAD), EC 1.1.1.38
   (S)-malate + NAD -> CO2 + NADH + pyruvate  (mitochondrion)
   Genes: SPOM_SPAC750.08C
   KEGG R00214; MetaNetX MNXR101446

25. pyruvate dehydrogenase, EC 1.2.4.1, 1.8.1.4, 2.3.1.12
   CoA + NAD + pyruvate -> acetyl-CoA + CO2 + NADH  (mitochondrion)
   Genes: ODPB_SCHPO and ODPA_SCHPO and DLDH_SCHPO and ODPX_SCHPO and ODP2_SCHPO
   KEGG R00209; MetaNetX MNXR102425

26. malic enzyme (NADP), EC 1.1.1.38
   (S)-malate + NADP(+) -> CO2 + NADPH + pyruvate  (mitochondrion)
   Genes: SPOM_SPAC750.08C
   KEGG R00214; MetaNetX MNXR101446

27. isocitrate dehydrogenase, EC 1.1.1.42
   isocitrate + NADP(+) -> 2-oxoglutarate + CO2 + NADPH  (mitochondrion)
   Genes: IDHP_SCHPO
   KEGG R00267; MetaNetX MNXR100781

28. acetyl-CoA synthetase nuclear, EC 6.2.1.1
   acetate + ATP + CoA -> acetyl-CoA + AMP + diphosphate  (nucleus)
   Genes: ACSA_SCHPO
   KEGG R00235; MetaNetX MNXR95413

29. aldehyde dehydrogenase (2-methylbutanol, NAD), EC 1.1.1.-, 1.1.1.1, 1.1.1.284
   2-methylbutanal + H+ + NADH -> 2-methylbutanol + NAD  (cytoplasm)
   Genes: FADH2_SCHPO or FADH1_SCHPO or ADH_SCHPO
   MetaNetX MNXR95716

30. aldehyde dehydrogenase (2-phenylethanol, NAD), EC 1.1.1.-, 1.1.1.1, 1.1.1.284
   H+ + NADH + phenylacetaldehyde -> 2-phenylethanol + NAD  (cytoplasm)
   Genes: FADH2_SCHPO or FADH1_SCHPO or ADH_SCHPO
   KEGG R02611; MetaNetX MNXR95722

31. aldehyde dehydrogenase (isoamyl alcohol, NAD), EC 1.1.1.-, 1.1.1.1, 1.1.1.284
   3-methylbutanal + H+ + NADH -> isoamylol + NAD  (cytoplasm)
   Genes: FADH2_SCHPO or FADH1_SCHPO or ADH_SCHPO
   KEGG R05685; MetaNetX MNXR95720

32. aldehyde dehydrogenase (isobutyl alcohol, NAD), EC 1.1.1.-, 1.1.1.1, 1.1.1.284
   H+ + isobutyraldehyde + NADH -> isobutanol + NAD  (cytoplasm)
   Genes: FADH2_SCHPO or FADH1_SCHPO or ADH_SCHPO
   MetaNetX MNXR95718

33. aldehyde dehydrogenase (tryptophol, NAD), EC 1.1.1.-, 1.1.1.1, 1.1.1.284
   H+ + indol-3-ylacetaldehyde + NADH -> NAD + tryptophol  (cytoplasm)
   Genes: FADH2_SCHPO or FADH1_SCHPO or ADH_SCHPO
   KEGG R02679; MetaNetX MNXR95724

34. catalase, EC 1.11.1.6
   2 hydrogen peroxide -> 2 H2O + oxygen  (peroxisome)
   Genes: CATA_SCHPO
   MetaNetX MNXR96455

35. citrate to cis-aconitate(3-), cytoplasmic, EC 4.2.1.3
   citrate <-> cis-aconitate + H2O  (cytoplasm)
   Genes: ACON2_SCHPO or ACON_SCHPO
   KEGG R01325; MetaNetX MNXR95386

36. cis-aconitate(3-) to isocitrate, EC 4.2.1.3
   cis-aconitate + H2O <-> isocitrate  (cytoplasm)
   Genes: ACON2_SCHPO or ACON_SCHPO
   MetaNetX MNXR95387

37. isocitrate dehydrogenase (NADP), EC 1.1.1.42
   isocitrate + NADP(+) -> 2-oxoglutarate + CO2 + NADPH  (cytoplasm)
   Genes: IDHP_SCHPO
   MetaNetX MNXR100781

38. aspartate transaminase, EC 2.6.1.1
   2-oxoglutarate + L-aspartate <-> L-glutamate + oxaloacetate  (cytoplasm)
   Genes: AATC_SCHPO or AATM_SCHPO
   KEGG R00355; MetaNetX MNXR96079

39. phosphoserine transaminase, EC 2.6.1.52
   3-phospho-hydroxypyruvate + L-glutamate -> 2-oxoglutarate + 3-phospho-serine  (cytoplasm)
   Genes: SERC_SCHPO
   KEGG R04173; MetaNetX MNXR103225

40. L-erythro-4-hydroxyglutamate:2-oxoglutarate aminotransferase, EC 2.6.1.1
   2-oxoglutarate + erythro-4-hydroxy-L-glutamic acid -> 4-hydroxy-2-oxoglutarate + L-glutamate  (cytoplasm)
   Genes: AATC_SCHPO
   MetaNetX MNXR97908

41. phosphoserine phosphatase (L-serine), EC 3.1.3.3
   3-phospho-serine + H2O -> L-serine + phosphate  (cytoplasm)
   Genes: SERB_SCHPO
   KEGG R00582; MetaNetX MNXR103260

42. glycine hydroxymethyltransferase, EC 2.1.2.1
   L-serine + THF <-> 5,10-methylenetetrahydrofolate + H2O + L-glycine  (cytoplasm)
   Genes: GLYD_SCHPO or GLYM_SCHPO
   KEGG R00945; MetaNetX MNXR100142

43. 5,10-methylenetetrahydrofolate reductase (NADPH), EC 1.5.1.20
   5,10-methylenetetrahydrofolate + 2 H+ + NADPH -> 5-methyltetrahydrofolate + NADP(+)  (cytoplasm)
   Genes: MTHR1_SCHPO or MTHR2_SCHPO
   KEGG R01224; MetaNetX MNXR101752

44. glucose 6-phosphate dehydrogenase, EC 1.1.1.49
   D-glucose 6-phosphate + NADP(+) -> 6-O-phosphono-D-glucono-1,5-lactone + H+ + NADPH  (cytoplasm)
   Genes: G6PD_SCHPO
   KEGG R00835; MetaNetX MNXR99907

45. phosphogluconate dehydrogenase, EC 1.1.1.44
   6-phospho-D-gluconate + NADP(+) -> CO2 + D-ribulose 5-phosphate + NADPH  (cytoplasm)
   Genes: 6PGD_SCHPO
   KEGG R01528; MetaNetX MNXR100389

46. ribose-5-phosphate isomerase, EC 5.3.1.6
   D-ribulose 5-phosphate <-> ribose-5-phosphate  (cytoplasm)
   Genes: RPIA_SCHPO
   MetaNetX MNXR104084

47. phosphoribosylpyrophosphate synthetase, EC 2.7.6.1
   ATP + ribose-5-phosphate -> AMP + H+ + PRPP  (cytoplasm)
   Genes: (KPR1_SCHPO and KPR2_SCHPO) or (KPR2_SCHPO and KPR5_SCHPO)
   MetaNetX MNXR103215

48. transketolase 1, EC 2.2.1.1
   D-xylulose 5-phosphate + ribose-5-phosphate <-> glyceraldehyde 3-phosphate + sedoheptulose 7-phosphate  (cytoplasm)
   Genes: TKT_SCHPO
   MetaNetX MNXR104868

49. fructose-bisphosphate aldolase, EC 4.1.2.13
   D-fructose 1,6-bisphosphate <-> dihydroxyacetone phosphate + glyceraldehyde 3-phosphate  (cytoplasm)
   Genes: ALF_SCHPO
   MetaNetX MNXR124532

50. D-fructose 1-phosphate D-glyceraldehyde-3-phosphate-lyase, EC 4.1.2.13
   D-fructose 1-phosphate <-> D-glyceraldehyde + dihydroxyacetone phosphate  (cytoplasm)
   Genes: ALF_SCHPO
   KEGG R02568; MetaNetX MNXR99460

51. sedoheptulose 1,7-bisphosphate D-glyceraldehyde-3-phosphate-lyase, EC 4.1.2.13
   sedoheptulose 1,7-bisphosphate <-> D-erythrose 4-phosphate + dihydroxyacetone phosphate  (cytoplasm)
   Genes: ALF_SCHPO
   KEGG R01829; MetaNetX MNXR99461

52. transaldolase, EC 2.2.1.2
   glyceraldehyde 3-phosphate + sedoheptulose 7-phosphate <-> D-erythrose 4-phosphate + D-fructose 6-phosphate  (cytoplasm)
   Genes: TAL1_SCHPO
   MetaNetX MNXR124173

53. transketolase 2, EC 2.2.1.1
   D-erythrose 4-phosphate + D-xylulose 5-phosphate <-> D-fructose 6-phosphate + glyceraldehyde 3-phosphate  (cytoplasm)
   Genes: TKT_SCHPO
   MetaNetX MNXR124172

54. glucose-6-phosphate isomerase, EC 5.3.1.9
   D-glucose 6-phosphate <-> D-fructose 6-phosphate  (cytoplasm)
   Genes: G6PI_SCHPO
   KEGG R00771; MetaNetX MNXR106678

55. phosphofructokinase, EC 2.7.1.11
   ATP + D-fructose 6-phosphate -> ADP + D-fructose 1,6-bisphosphate + H+  (cytoplasm)
   Genes: PFKA_SCHPO
   KEGG R00756; MetaNetX MNXR106666

56. fructose-bisphosphatase, EC 3.1.3.11
   D-fructose 1,6-bisphosphate + H2O -> D-fructose 6-phosphate + phosphate  (cytoplasm)
   Genes: F16P_SCHPO
   KEGG R00762; MetaNetX MNXR106670

57. glyceraldehyde-3-phosphate dehydrogenase, EC 1.2.1.12
   glyceraldehyde 3-phosphate + NAD + phosphate <-> 1,3-bisphospho-D-glycerate + H+ + NADH  (cytoplasm)
   Genes: G3P1_SCHPO or G3P1_SCHPO
   MetaNetX MNXR100040

58. diphosphoglyceromutase, EC 5.4.2.11
   1,3-bisphospho-D-glycerate <-> 2,3-bisphospho-D-glyceric acid + H+  (cytoplasm)
   Genes: PMGY_SCHPO
   KEGG R01662; MetaNetX MNXR107112

59. phosphoglycerate kinase, EC 2.7.2.3
   1,3-bisphospho-D-glycerate + ADP <-> 3-phosphonato-D-glycerate(3-) + ATP  (cytoplasm)
   Genes: PGK_SCHPO
   KEGG R01512; MetaNetX MNXR102538

60. phosphoglycerate dehydrogenase, EC 1.1.1.399, 1.1.1.95
   3-phosphonato-D-glycerate(3-) + NAD -> 3-phospho-hydroxypyruvate + H+ + NADH  (cytoplasm)
   Genes: SERA_SCHPO
   KEGG R01513; MetaNetX MNXR102527

61. phosphoglycerate mutase, EC 5.4.2.11
   3-phosphonato-D-glycerate(3-) <-> 2-phospho-D-glyceric acid  (cytoplasm)
   Genes: YFFL_SCHPO or PMGY_SCHPO
   KEGG R01518; MetaNetX MNXR102547

62. enolase, EC 4.2.1.11
   2-phospho-D-glyceric acid <-> H2O + phosphoenolpyruvate  (cytoplasm)
   Genes: ENO12_SCHPO or ENO11_SCHPO
   KEGG R00658; MetaNetX MNXR97932

63. pyruvate kinase, EC 2.7.1.40
   ADP + H+ + phosphoenolpyruvate -> ATP + pyruvate  (cytoplasm)
   Genes: KPYK_SCHPO
   KEGG R00200; MetaNetX MNXR103371

64. pyruvate carboxylase, EC 6.4.1.1
   ATP + bicarbonate + pyruvate -> ADP + H+ + oxaloacetate + phosphate  (cytoplasm)
   Genes: PYC_SCHPO
   KEGG R00344; MetaNetX MNXR102391

65. triose-phosphate isomerase, EC 5.3.1.1
   dihydroxyacetone phosphate <-> glyceraldehyde 3-phosphate  (cytoplasm)
   Genes: TPIS_SCHPO
   MetaNetX MNXR104918

66. phosphofructokinase (s7p), EC 2.7.1.11
   ATP + sedoheptulose 7-phosphate -> ADP + H+ + sedoheptulose 1,7-bisphosphate  (cytoplasm)
   Genes: PFKA_SCHPO
   KEGG R01843; MetaNetX MNXR102510

67. ribulose 5-phosphate 3-epimerase, EC 5.1.3.1
   D-ribulose 5-phosphate <-> D-xylulose 5-phosphate  (cytoplasm)
   Genes: RPE_SCHPO
   KEGG R01529; MetaNetX MNXR104083

68. cysteine synthase, EC 2.5.1.47, 2.5.1.49
   hydrogen sulfide + O-acetyl-L-serine -> acetate + H+ + L-cysteine  (cytoplasm)
   Genes: CYSD_SCHPO
   KEGG R00897; MetaNetX MNXR97007

69. acetyl-CoA synthetase, EC 6.2.1.1
   acetate + ATP + CoA -> acetyl-CoA + AMP + diphosphate  (cytoplasm)
   Genes: ACSA_SCHPO
   KEGG R00235; MetaNetX MNXR95413

70. acetyl-CoA C-acetyltransferase, EC 2.3.1.9
   2 acetyl-CoA <-> acetoacetyl-CoA + CoA  (cytoplasm)
   Genes: THIL_SCHPO
   MetaNetX MNXR95194

71. dihydroxyacetone kinase, EC 2.7.1.28, 2.7.1.29
   ATP + glycerone -> ADP + dihydroxyacetone phosphate + H+  (cytoplasm)
   Genes: DAK2_SCHPO or DAK1_SCHPO
   KEGG R01011; MetaNetX MNXR97361

72. formaldehyde dehydrogenase, EC 1.1.1.-, 1.1.1.1, 1.1.1.284
   formaldehyde + glutathione + NAD -> H+ + NADH + S-formylglutathione  (cytoplasm)
   Genes: FADH2_SCHPO or FADH1_SCHPO
   MetaNetX MNXR99236

73. fumarase, cytoplasmic, EC 4.2.1.2
   fumarate + H2O <-> (S)-malate  (cytoplasm)
   Genes: FUMH_SCHPO
   KEGG R01082; MetaNetX MNXR99705

74. hexokinase (D-fructose:ATP), EC 2.7.1.1
   ATP + D-fructose -> ADP + D-fructose 6-phosphate + H+  (cytoplasm)
   Genes: HXK1_SCHPO
   KEGG R00760; MetaNetX MNXR106668

75. hexokinase (D-glucose:ATP), EC 2.7.1.1, 2.7.1.2
   ATP + D-glucose -> ADP + D-glucose 6-phosphate + H+  (cytoplasm)
   Genes: HXK2_SCHPO or HXK1_SCHPO
   KEGG R00299; MetaNetX MNXR100612

76. hexokinase (D-mannose:ATP), EC 2.7.1.1
   ATP + D-mannose -> ADP + D-mannose 6-phosphate + H+  (cytoplasm)
   Genes: HXK1_SCHPO
   KEGG R01326; MetaNetX MNXR95795

77. isocitrate dehydrogenase (NADP+), peroxisomal, EC 1.1.1.42
   isocitrate + NADP(+) -> 2-oxoglutarate + CO2 + NADPH  (peroxisome)
   Genes: IDHP_SCHPO
   KEGG R00267; MetaNetX MNXR100781

78. aspartate transaminase, EC 2.6.1.1
   2-oxoglutarate + L-aspartate <-> L-glutamate + oxaloacetate  (peroxisome)
   Genes: AATC_SCHPO
   KEGG R00355; MetaNetX MNXR96079

79. tyrosine transaminase, EC 2.6.1.1
   3-(4-hydroxyphenyl)pyruvate + L-glutamate -> 2-oxoglutarate + L-tyrosine  (peroxisome)
   Genes: AATC_SCHPO
   KEGG R00734; MetaNetX MNXR105000

80. L-erythro-4-hydroxyglutamate:2-oxoglutarate aminotransferase, EC 2.6.1.1
   2-oxoglutarate + erythro-4-hydroxy-L-glutamic acid -> 4-hydroxy-2-oxoglutarate + L-glutamate  (peroxisome)
   Genes: AATC_SCHPO
   MetaNetX MNXR97908

81. citrate synthase, peroxisomal, EC 2.3.3.16
   acetyl-CoA + H2O + oxaloacetate -> citrate + CoA + H+  (peroxisome)
   Genes: CISY_SCHPO
   MetaNetX MNXR96920

82. itaconate-CoA ligase (ADP-forming), EC 6.2.1.5
   ATP + CoA + itaconate <-> ADP + itaconyl-CoA + phosphate  (mitochondrion)
   Genes: SUCB_SCHPO and SUCA_SCHPO
   KEGG R02404; MetaNetX MNXR100884

83. L-threonine deaminase, EC 4.3.1.19
   L-threonine -> 2-oxobutanoate + ammonium  (mitochondrion)
   Genes: THDH_SCHPO
   MetaNetX MNXR104714

84. O-acetylhomoserine (thiol)-lyase, EC 2.5.1.47, 2.5.1.49
   methanethiol + O-acetyl-L-homoserine -> acetate + H+ + L-methionine  (cytoplasm)
   Genes: CYSD_SCHPO
   KEGG R00651; MetaNetX MNXR95634

85. O-acetylhomoserine (thiol)-lyase, EC 2.5.1.47, 2.5.1.49
   hydrogen sulfide + O-acetyl-L-homoserine -> acetate + H+ + L-homocysteine  (cytoplasm)
   Genes: CYSD_SCHPO
   KEGG R01287; MetaNetX MNXR95631

86. tetrahydrofolate aminomethyltransferase, EC 1.4.4.2, 1.8.1.4, 2.1.2.10
   5,10-methenyl-THF + H2O -> 5-formyltetrahydrofolic acid + H+  (mitochondrion)
   Genes: GCSH_SCHPO and GCST_SCHPO and DLDH_SCHPO and GCSP_SCHPO
   MetaNetX MNXR99614

Subsystem: Carbon metabolism